Alanine, aspartate and glutamate metabolism - Parasphingopyxis algicola
KEGG pathway palg00250
Organism: Parasphingopyxis algicola (Prokaryotes > Bacteria > Alphaproteobacteria > Parasphingopyxis)
Derived from the reference map by orthology, which does not show that the pathway is active here.
Class: Metabolism > Amino acid metabolism

Reactions:
- Succinate semialdehyde => Succinate. Succinate semialdehyde + NAD+ + H2O <=> Succinate + NADH + H+ (R00713, EC 1.2.1.16). Catalysed by succinate-semialdehyde dehydrogenase / glutarate-semialdehyde dehydrogenase: HFP57_00740, HFP57_02030, HFP57_06435.
- Succinate semialdehyde => Succinate. Succinate semialdehyde + NADP+ + H2O <=> Succinate + NADPH + H+ (R00714, EC 1.2.1.16, 1.2.1.79). Catalysed by succinate-semialdehyde dehydrogenase / glutarate-semialdehyde dehydrogenase: HFP57_00740, HFP57_02030, HFP57_06435.
- L-Glutamate <=> Ammonia + 2-Oxoglutarate. L-Glutamate + NAD+ + H2O <=> 2-Oxoglutarate + Ammonia + NADH + H+ (R00243, EC 1.4.1.2). Catalysed by glutamate dehydrogenase: HFP57_13880.
- L-Glutamate <=> Ammonia + 2-Oxoglutarate. L-Glutamate + NADP+ + H2O <=> 2-Oxoglutarate + Ammonia + NADPH + H+ (R00248, EC 1.4.1.13, 1.4.1.4). Catalysed by glutamate dehydrogenase (NADP+): gdhA (HFP57_15210); glutamate synthase (NADPH) large chain: gltB (HFP57_07885); glutamate synthase (NADPH) small chain: HFP57_07875.
- L-Glutamine + 2-Oxoglutarate => L-Glutamate. 2 L-Glutamate + NADP+ <=> L-Glutamine + 2-Oxoglutarate + NADPH + H+ (R00114, EC 1.4.1.13). Catalysed by glutamate synthase (NADPH) large chain: gltB; glutamate synthase (NADPH) small chain: HFP57_07875.
- L-Glutamate => L-Glutamine. ATP + L-Glutamate + Ammonia <=> ADP + Orthophosphate + L-Glutamine (R00253, EC 6.3.1.2). Catalysed by glutamine synthetase: glnA (HFP57_17810).
- L-Glutamine => Ammonia + L-Glutamate. L-Glutamine + H2O <=> L-Glutamate + Ammonia (R00256, EC 3.5.1.2, 6.3.5.5). Catalysed by glutaminase: HFP57_17305; carbamoyl-phosphate synthase large subunit: carB (HFP57_03705); carbamoyl-phosphate synthase small subunit: carA (HFP57_03715); phosphoribosylformylglycinamidine synthase subunit PurQ / glutaminase: purQ (HFP57_17570).
- L-Glutamine => Carbamoyl phosphate. 2 ATP + L-Glutamine + HCO3- + H2O <=> 2 ADP + Orthophosphate + L-Glutamate + Carbamoyl phosphate (R00575, EC 6.3.5.5). Catalysed by carbamoyl-phosphate synthase large subunit: carB; carbamoyl-phosphate synthase small subunit: carA.
- L-Glutamine => D-Glucosamine 6-phosphate. L-Glutamine + D-Fructose 6-phosphate <=> L-Glutamate + D-Glucosamine 6-phosphate (R00768, EC 2.6.1.16). Catalysed by glutamine---fructose-6-phosphate transaminase (isomerizing): glmS (HFP57_06015).
- L-Glutamine => 5-Phosphoribosylamine. 5-Phosphoribosylamine + Diphosphate + L-Glutamate <=> L-Glutamine + 5-Phospho-alpha-D-ribose 1-diphosphate + H2O (R01072, EC 2.4.2.14). Catalysed by amidophosphoribosyltransferase: HFP57_02680.
- (S)-1-Pyrroline-5-carboxylate <=> L-Glutamate. (S)-1-Pyrroline-5-carboxylate + NAD+ + 2 H2O <=> L-Glutamate + NADH + H+ (R00707, EC 1.2.1.88). Catalysed by RHH-type transcriptional regulator, proline utilization regulon repressor / proline dehydrogenase / delta 1-pyrroline-5-carboxylate dehydrogenase: putA (HFP57_09425), HFP57_17715.
- (S)-1-Pyrroline-5-carboxylate <=> L-Glutamate. (S)-1-Pyrroline-5-carboxylate + NADP+ + 2 H2O <=> L-Glutamate + NADPH + H+ (R00708, EC 1.2.1.88). Catalysed by RHH-type transcriptional regulator, proline utilization regulon repressor / proline dehydrogenase / delta 1-pyrroline-5-carboxylate dehydrogenase: putA, HFP57_17715.
- Pyruvate => L-Alanine. L-Alanine + NAD+ + H2O <=> Pyruvate + Ammonia + NADH + H+ (R00396, EC 1.4.1.1). Catalysed by alanine dehydrogenase: ald (HFP57_02900).
- L-Aspartate <=> Oxaloacetate. L-Aspartate + 2-Oxoglutarate <=> Oxaloacetate + L-Glutamate (R00355, EC 2.6.1.1). Catalysed by aspartate aminotransferase: HFP57_09750.
- L-Aspartate => Oxaloacetate. L-Aspartate + H2O + Oxygen <=> Oxaloacetate + Ammonia + Hydrogen peroxide (R00357, EC 1.4.3.16). Catalysed by L-aspartate oxidase: nadB (HFP57_12130).
- L-Asparagine => L-Aspartate. L-Asparagine + H2O <=> L-Aspartate + Ammonia (R00485, EC 3.5.1.1). Catalysed by L-asparaginase: HFP57_08335; L-asparaginase / beta-aspartyl-peptidase: HFP57_10825.
- L-Aspartate <=> D-Aspartate (R00491, EC 5.1.1.13). Catalysed by aspartate racemase: HFP57_00245, HFP57_10050.
- L-Aspartate <=> L-Asparagine. ATP + L-Aspartate + L-Glutamine + H2O <=> AMP + Diphosphate + L-Asparagine + L-Glutamate (R00578, EC 6.3.5.4). Catalysed by asparagine synthase (glutamine-hydrolysing): HFP57_03010.
- L-Aspartate => N6-(1,2-Dicarboxyethyl)-AMP. GTP + IMP + L-Aspartate <=> GDP + Orthophosphate + N6-(1,2-Dicarboxyethyl)-AMP (R01135, EC 6.3.4.4). Catalysed by adenylosuccinate synthase: HFP57_08120.
- N6-(1,2-Dicarboxyethyl)-AMP => Fumarate. N6-(1,2-Dicarboxyethyl)-AMP <=> Fumarate + AMP (R01083, EC 4.3.2.2). Catalysed by adenylosuccinate lyase: HFP57_01000.
- L-Aspartate => N-Carbamoyl-L-aspartate. Carbamoyl phosphate + L-Aspartate <=> Orthophosphate + N-Carbamoyl-L-aspartate (R01397, EC 2.1.3.2). Catalysed by aspartate carbamoyltransferase catalytic subunit: HFP57_01640.
- L-Aspartate => N-(L-Arginino)succinate. ATP + L-Citrulline + L-Aspartate <=> AMP + Diphosphate + N-(L-Arginino)succinate (R01954, EC 6.3.4.5). Catalysed by argininosuccinate synthase: HFP57_11150.
- N-(L-Arginino)succinate => Fumarate. N-(L-Arginino)succinate <=> Fumarate + L-Arginine (R01086, EC 4.3.2.1). Catalysed by argininosuccinate lyase: argH (HFP57_11305).
